One subsystem of AGORA2 Bacillus cereus Rock3 28, a genome-scale metabolic model of Bacillus cereus Rock3 28, version 2.01: 23 reactions and 13 genes.

- 8 H2O + starch, structure 1 (1,6-{7[1,4-Glc], 4[1,4-Glc]}) => 8 D-glucose + starch, structure 2 (1,6-{2[1,4-Glc], [1,4-Glc]}) in the extracellular space. Alpha-Amylase, Extracellular (Strch1 -> Strch2), no gene assigned.
- H2O + starch, structure 2 (1,6-{2[1,4-Glc], [1,4-Glc]}) => D-glucose + Maltose in the extracellular space. Oligo-1, 6-Glucosidase (Strch2 ->Strch3), Extracellular, no gene assigned.
- glycogen, structure 2 (glycogenin-1,6-{7[1,4-Glc], 4[1,4-Glc]}) + 8 H2O => 8 D-glucose + glycogen, structure 4 (glycogenin-1,6-{2[1,4-Glc], [1,4-Glc]}) in the extracellular space. Alpha-Amylase, Extracellular (Glygn2 -> Glygn4), no gene assigned.
- glycogen, structure 4 (glycogenin-1,6-{2[1,4-Glc], [1,4-Glc]}) + H2O => D-glucose + glycogen, structure 5 (glycogenin-2[1,4-Glc]) in the extracellular space. Oligo-1, 6-Glucosidase (Glygn4 -> Glygn5), Extracellular, no gene assigned.
- glycogen, structure 5 (glycogenin-2[1,4-Glc]) + H2O => Tyr-194 of apo-glycogenin protein (primer for glycogen synthesis) + Maltose in the extracellular space. Glucoamylase, Extracellular (Glygn5 -> Malt), no gene assigned.
- cellobiose + H2O => 2 D-glucose in the cytosol. 1,4-beta-D-Glucan glucohydrolase (EC 3.2.1.21), encoded by Bacillus_cereus_Rock3_28__.RAST.CDS.2965 or Bacillus_cereus_Rock3_28__.RAST.CDS.2903 or Bacillus_cereus_Rock3_28__.RAST.CDS.6653.
- H2O + alpha-Methyl-D-glucoside <=> D-glucose + methanol in the cytosol. beta-glucosidase (methyl-alpha-D-glucoside) (EC 3.2.1.21), encoded by Bacillus_cereus_Rock3_28__.RAST.CDS.2903 or Bacillus_cereus_Rock3_28__.RAST.CDS.2965 or Bacillus_cereus_Rock3_28__.RAST.CDS.6653.
- H2O + beta-Methylglucoside <=> D-glucose + methanol in the cytosol. beta-glucosidase (EC 3.2.1.21), encoded by Bacillus_cereus_Rock3_28__.RAST.CDS.6653 or Bacillus_cereus_Rock3_28__.RAST.CDS.2903 or Bacillus_cereus_Rock3_28__.RAST.CDS.2965.
- Dextrin + 5 H2O => 6 D-glucose in the cytosol. Maltodextrin glucosidase (dextrin) (EC 3.2.1.20), encoded by Bacillus_cereus_Rock3_28__.RAST.CDS.3883.
- ADP alpha-D-glucoside(2-) => ADP + Glycogen + H+ in the cytosol. glycogen synthase (ADPGlc) (EC 2.4.1.21), encoded by Bacillus_cereus_Rock3_28__.RAST.CDS.4801 or Bacillus_cereus_Rock3_28__.RAST.CDS.4800.
- Glycogen + phosphate => D-Glucose 1-phosphate in the cytosol. glycogen phosphorylase, encoded by Bacillus_cereus_Rock3_28__.RAST.CDS.4803 or Bacillus_cereus_Rock3_28__.RAST.CDS.4802.
- CTP + D-Glucose 1-phosphate + H+ <=> CDPglucose + Diphosphate in the cytosol. Glucose-1-phosphate cytidylyltransferase (EC 2.7.7.33), encoded by Bacillus_cereus_Rock3_28__.RAST.CDS.3218.
- H2O + Isomaltose, Brachiose => 2 D-glucose in the cytosol. Isomaltose 6-alpha-D-glucanohydrolase (EC 3.2.1.10), encoded by Bacillus_cereus_Rock3_28__.RAST.CDS.3883.
- H2O + maltoheptaose => D-glucose + Maltohexaose in the cytosol. Maltodextrin glucosidase (maltoheptaose) (EC 3.2.1.1), encoded by Bacillus_cereus_Rock3_28__.RAST.CDS.3883.
- H2O + Maltohexaose => D-glucose + maltopentaose in the cytosol. Maltodextrin glucosidase (maltohexaose) (EC 3.2.1.1), encoded by Bacillus_cereus_Rock3_28__.RAST.CDS.3883.
- H2O + maltopentaose => D-glucose + Maltotetraose in the cytosol. Maltodextrin glucosidase (maltopentaose) (EC 3.2.1.1), encoded by Bacillus_cereus_Rock3_28__.RAST.CDS.3883.
- H2O + Maltotetraose => D-glucose + maltotriose in the cytosol. Maltodextrin glucosidase (maltotetraose) (EC 3.2.1.1), encoded by Bacillus_cereus_Rock3_28__.RAST.CDS.3883.
- H2O + maltotriose => D-glucose + Maltose in the cytosol. Maltodextrin Glucosidase (Maltotriose) (EC 3.2.1.20), encoded by Bacillus_cereus_Rock3_28__.RAST.CDS.3883.
- Maltose + 2 phosphate => 2 D-Glucose 1-phosphate + H2O in the cytosol. 4-alpha-D-glucosyltransferase (dephosphorylating), irreversible (EC 2.7.7.33), no gene assigned.
- H2O + Maltose => 2 D-glucose in the cytosol. Alpha-Glucosidase (EC 3.2.1.20), encoded by Bacillus_cereus_Rock3_28__.RAST.CDS.3883 or Bacillus_cereus_Rock3_28__.RAST.CDS.306.
- Acetyl-CoA + Maltose <=> Acetyl-maltose + CoA in the cytosol. maltose O-acetyltransferase (EC 2.3.1.79), encoded by Bacillus_cereus_Rock3_28__.RAST.CDS.4487.
- H2O + alpha,alpha-Trehalose 6-phosphate => D-Glucose 6-phosphate + D-glucose in the cytosol. trehalose-6-phosphate hydrolase (EC 3.2.1.93), encoded by Bacillus_cereus_Rock3_28__.RAST.CDS.594.
- H2O + alpha,alpha-Trehalose 6-phosphate => phosphate + Trehalose in the cytosol. trehalose-phosphatase (EC 3.1.3.12), encoded by Bacillus_cereus_Rock3_28__.RAST.CDS.6615.

Subsystem: Starch and sucrose metabolism